# Protein degradation > 26S proteasome > regulatory particle > non-ATPase subunits > RPN1 regulatory component

Organism: Chondrus crispus
Source: MapMan bin assignment (Mercator4 X4, Ensembl Plants 39)

Genes assigned to this bin (1):
- CHC_T00002947001 (hypothetical protein)

Identifier: 19.2.2.2.1
Parent bin: Protein degradation > 26S proteasome > regulatory particle > non-ATPase subunits
